Thiamine diphosphate biosynthesis in Natronoflexus pectinivorans

Class: Cofactor biosynthesis. Proteins placed by automatic annotation (unreviewed entries).

Sub-pathway: thiamine phosphate from 4-amino-2-methyl-5-diphosphomethylpyrimidine and 4-methyl-5-(2-phosphoethyl)-thiazole
Step 1 of 1: thiamine phosphate synthase (EC 2.5.1.3). Genes: thiE (EV194_10885, A0A4R2GGT9)
  2-(2-carboxy-4-methylthiazol-5-yl)ethyl phosphate + 4-amino-2-methyl-5-(diphosphooxymethyl)pyrimidine + 2 H(+) = thiamine phosphate + CO2 + diphosphate [RHEA:47848]
  4-methyl-5-(2-phosphooxyethyl)-thiazole + 4-amino-2-methyl-5-(diphosphooxymethyl)pyrimidine + H(+) = thiamine phosphate + diphosphate [RHEA:22328]
  2-[(2R,5Z)-2-carboxy-4-methylthiazol-5(2H)-ylidene]ethyl phosphate + 4-amino-2-methyl-5-(diphosphooxymethyl)pyrimidine + 2 H(+) = thiamine phosphate + CO2 + diphosphate [RHEA:47844]

Sub-pathway: thiamine diphosphate from thiamine phosphate
Step 1 of 1: thiamine-phosphate kinase (EC 2.7.4.16). Genes: thiL (EV194_10388, A0A4R2GKT6), thiL (EV194_106136, A0A4V2RWE4)
  thiamine phosphate + ATP = thiamine diphosphate + ADP [RHEA:15913]

Not placed at a step:
Member: phosphomethylpyrimidine synthase (EC 4.1.99.17). Genes: thiC (EV194_10882, A0A4R2GH46)
  5-amino-1-(5-phospho-beta-D-ribosyl)imidazole + S-adenosyl-L-methionine = 4-amino-2-methyl-5-(phosphooxymethyl)pyrimidine + CO + 5'-deoxyadenosine + formate + L-methionine + 3 H(+) [RHEA:24840]
Member: thiazole synthase (EC 2.8.1.10). Genes: thiG (EV194_10886, A0A4R2GGQ2)
  [ThiS sulfur-carrier protein]-C-terminal-Gly-aminoethanethioate + 2-iminoacetate + 1-deoxy-D-xylulose 5-phosphate = [ThiS sulfur-carrier protein]-C-terminal Gly-Gly + 2-[(2R,5Z)-2-carboxy-4-methylthiazol-5(2H)-ylidene]ethyl phosphate + 2 H2O + H(+) [RHEA:26297]
